Malonyl-CoA biosynthesis in Sphingobacterium alimentarium

Class: Lipid metabolism. Proteins placed by automatic annotation (unreviewed entries).

Sub-pathway: malonyl-CoA from acetyl-CoA
Step 1 of 1: biotin carboxylase (EC 6.3.4.14). Genes: EDC17_100281 (A0A4R3W178)
  N(6)-biotinyl-L-lysyl-[protein] + hydrogencarbonate + ATP = N(6)-carboxybiotinyl-L-lysyl-[protein] + ADP + phosphate + H(+) [RHEA:13501]
Step 1 of 1: acetyl-CoA carboxytransferase (EC 2.1.3.15). Genes: accA (EDC17_101847, A0A4R3VTD3), accD (EDC17_100150, A0A4R3W0J7)
  N(6)-carboxybiotinyl-L-lysyl-[protein] + acetyl-CoA = N(6)-biotinyl-L-lysyl-[protein] + malonyl-CoA [RHEA:54728]
